Fatty acid biosynthesis - Achromobacter xylosoxidans A8
KEGG pathway axy00061
Organism: Achromobacter xylosoxidans A8 (Prokaryotes > Bacteria > Betaproteobacteria > Achromobacter)
Derived from the reference map by orthology, which does not show that the pathway is active here.
Class: Metabolism > Lipid metabolism

## Fatty acid biosynthesis, elongation (module M00083, complete in this genome)
(1) Acetyl-[acyl-carrier protein] + Malonyl-[acyl-carrier protein] => Acetoacetyl-[acp]. Acetyl-[acyl-carrier protein] + Malonyl-[acyl-carrier protein] <=> Acetoacetyl-[acp] + CO2 + Acyl-carrier protein (R04355, EC 2.3.1.179, 2.3.1.41). Catalysed by 3-oxoacyl-[acyl-carrier-protein] synthase I: AXYL_02348; 3-oxoacyl-[acyl-carrier-protein] synthase II: fabF (AXYL_01549), AXYL_02345.
(2) Acetoacetyl-[acp] <=> (3R)-3-Hydroxybutanoyl-[acyl-carrier protein]. (3R)-3-Hydroxybutanoyl-[acyl-carrier protein] + NADP+ <=> Acetoacetyl-[acp] + NADPH + H+ (R04533, EC 1.1.1.100). Catalysed by 3-oxoacyl-[acyl-carrier protein] reductase: fabG1 (AXYL_00259), AXYL_00522, phbB1 (AXYL_00540), AXYL_00804, AXYL_00847, fabG2 (AXYL_01547), fabG3 (AXYL_01697), fabG5 (AXYL_02346), AXYL_02490, AXYL_02609, AXYL_02888, fabG6 (AXYL_03000), fabG7 (AXYL_03433), AXYL_03788, AXYL_03872, AXYL_04183, AXYL_04787, AXYL_04869, fabG8 (AXYL_04943), fabG9 (AXYL_05472), AXYL_05809, AXYL_05924, AXYL_05949, AXYL_06098.
(3) (3R)-3-Hydroxybutanoyl-[acyl-carrier protein] <=> But-2-enoyl-[acyl-carrier protein]. (3R)-3-Hydroxybutanoyl-[acyl-carrier protein] <=> But-2-enoyl-[acyl-carrier protein] + H2O (R04428, EC 4.2.1.59). Catalysed by 3-hydroxyacyl-[acyl-carrier-protein] dehydratase: fabZ (AXYL_02812).
(4) But-2-enoyl-[acyl-carrier protein] <=> Butyryl-[acp]. Butyryl-[acp] + NAD+ <=> But-2-enoyl-[acyl-carrier protein] + NADH + H+ (R04429, EC 1.3.1.9). Catalysed by enoyl-[acyl-carrier protein] reductase I: AXYL_00692, AXYL_05113; enoyl-[acyl-carrier protein] reductase / trans-2-enoyl-CoA reductase (NAD+): AXYL_03392. Alternatively: Butyryl-[acp] + NADP+ <=> But-2-enoyl-[acyl-carrier protein] + NADPH + H+ (R04430, EC 1.3.1.10). Catalysed by enoyl-[acyl-carrier protein] reductase I: AXYL_00692, AXYL_05113.
(5) Butyryl-[acp] + Malonyl-[acyl-carrier protein] => 3-Oxohexanoyl-[acp]. Butyryl-[acp] + Malonyl-[acyl-carrier protein] <=> 3-Oxohexanoyl-[acp] + CO2 + Acyl-carrier protein (R04952, EC 2.3.1.179, 2.3.1.41). Catalysed by 3-oxoacyl-[acyl-carrier-protein] synthase I: AXYL_02348; 3-oxoacyl-[acyl-carrier-protein] synthase II: fabF, AXYL_02345.
(6) 3-Oxohexanoyl-[acp] <=> (3R)-3-Hydroxyhexanoyl-[acyl-carrier protein]. (3R)-3-Hydroxyhexanoyl-[acyl-carrier protein] + NADP+ <=> 3-Oxohexanoyl-[acp] + NADPH + H+ (R04953, EC 1.1.1.100). Catalysed by 3-oxoacyl-[acyl-carrier protein] reductase: fabG1, AXYL_00522, phbB1, AXYL_00804, AXYL_00847, fabG2, fabG3, fabG5, AXYL_02490, AXYL_02609, AXYL_02888, fabG6, fabG7, AXYL_03788, AXYL_03872, AXYL_04183, AXYL_04787, AXYL_04869, fabG8, fabG9, AXYL_05809, AXYL_05924, AXYL_05949, AXYL_06098.
(7) (3R)-3-Hydroxyhexanoyl-[acyl-carrier protein] <=> trans-Hex-2-enoyl-[acp]. (3R)-3-Hydroxyhexanoyl-[acyl-carrier protein] <=> trans-Hex-2-enoyl-[acp] + H2O (R04954, EC 4.2.1.59). Catalysed by 3-hydroxyacyl-[acyl-carrier-protein] dehydratase: fabZ.
(8) trans-Hex-2-enoyl-[acp] <=> Hexanoyl-[acp]. Hexanoyl-[acp] + NAD+ <=> trans-Hex-2-enoyl-[acp] + NADH + H+ (R04955, EC 1.3.1.9). Catalysed by enoyl-[acyl-carrier protein] reductase I: AXYL_00692, AXYL_05113; enoyl-[acyl-carrier protein] reductase / trans-2-enoyl-CoA reductase (NAD+): AXYL_03392. Alternatively: Hexanoyl-[acp] + NADP+ <=> trans-Hex-2-enoyl-[acp] + NADPH + H+ (R04956, EC 1.3.1.10). Catalysed by enoyl-[acyl-carrier protein] reductase I: AXYL_00692, AXYL_05113.
(9) Hexanoyl-[acp] + Malonyl-[acyl-carrier protein] => 3-Oxooctanoyl-[acp]. Hexanoyl-[acp] + Malonyl-[acyl-carrier protein] <=> 3-Oxooctanoyl-[acp] + CO2 + Acyl-carrier protein (R04957, EC 2.3.1.179, 2.3.1.41). Catalysed by 3-oxoacyl-[acyl-carrier-protein] synthase I: AXYL_02348; 3-oxoacyl-[acyl-carrier-protein] synthase II: fabF, AXYL_02345.
(10) 3-Oxooctanoyl-[acp] <=> (3R)-3-Hydroxyoctanoyl-[acyl-carrier protein]. (3R)-3-Hydroxyoctanoyl-[acyl-carrier protein] + NADP+ <=> 3-Oxooctanoyl-[acp] + NADPH + H+ (R04536, EC 1.1.1.100). Catalysed by 3-oxoacyl-[acyl-carrier protein] reductase: fabG1, AXYL_00522, phbB1, AXYL_00804, AXYL_00847, fabG2, fabG3, fabG5, AXYL_02490, AXYL_02609, AXYL_02888, fabG6, fabG7, AXYL_03788, AXYL_03872, AXYL_04183, AXYL_04787, AXYL_04869, fabG8, fabG9, AXYL_05809, AXYL_05924, AXYL_05949, AXYL_06098.
(11) (3R)-3-Hydroxyoctanoyl-[acyl-carrier protein] <=> trans-Oct-2-enoyl-[acp]. (3R)-3-Hydroxyoctanoyl-[acyl-carrier protein] <=> trans-Oct-2-enoyl-[acp] + H2O (R04537, EC 4.2.1.59). Catalysed by 3-hydroxyacyl-[acyl-carrier-protein] dehydratase: fabZ.
(12) trans-Oct-2-enoyl-[acp] <=> Octanoyl-[acp]. Octanoyl-[acp] + NAD+ <=> trans-Oct-2-enoyl-[acp] + NADH + H+ (R04958, EC 1.3.1.9). Catalysed by enoyl-[acyl-carrier protein] reductase I: AXYL_00692, AXYL_05113; enoyl-[acyl-carrier protein] reductase / trans-2-enoyl-CoA reductase (NAD+): AXYL_03392. Alternatively: Octanoyl-[acp] + NADP+ <=> trans-Oct-2-enoyl-[acp] + NADPH + H+ (R04959, EC 1.3.1.10). Catalysed by enoyl-[acyl-carrier protein] reductase I: AXYL_00692, AXYL_05113.
(13) Octanoyl-[acp] + Malonyl-[acyl-carrier protein] => 3-Oxodecanoyl-[acp]. Octanoyl-[acp] + Malonyl-[acyl-carrier protein] <=> 3-Oxodecanoyl-[acp] + CO2 + Acyl-carrier protein (R04960, EC 2.3.1.179, 2.3.1.41). Catalysed by 3-oxoacyl-[acyl-carrier-protein] synthase I: AXYL_02348; 3-oxoacyl-[acyl-carrier-protein] synthase II: fabF, AXYL_02345.
(14) 3-Oxodecanoyl-[acp] <=> (3R)-3-Hydroxydecanoyl-[acyl-carrier protein]. (3R)-3-Hydroxydecanoyl-[acyl-carrier protein] + NADP+ <=> 3-Oxodecanoyl-[acp] + NADPH (R04534, EC 1.1.1.100). Catalysed by 3-oxoacyl-[acyl-carrier protein] reductase: fabG1, AXYL_00522, phbB1, AXYL_00804, AXYL_00847, fabG2, fabG3, fabG5, AXYL_02490, AXYL_02609, AXYL_02888, fabG6, fabG7, AXYL_03788, AXYL_03872, AXYL_04183, AXYL_04787, AXYL_04869, fabG8, fabG9, AXYL_05809, AXYL_05924, AXYL_05949, AXYL_06098.
(15) (3R)-3-Hydroxydecanoyl-[acyl-carrier protein] <=> trans-Dec-2-enoyl-[acp]. (3R)-3-Hydroxydecanoyl-[acyl-carrier protein] <=> trans-Dec-2-enoyl-[acp] + H2O (R04535, EC 4.2.1.59). Catalysed by 3-hydroxyacyl-[acyl-carrier-protein] dehydratase: fabZ.
(16) trans-Dec-2-enoyl-[acp] <=> Decanoyl-[acp]. Decanoyl-[acp] + NAD+ <=> trans-Dec-2-enoyl-[acp] + NADH + H+ (R04961, EC 1.3.1.9). Catalysed by enoyl-[acyl-carrier protein] reductase I: AXYL_00692, AXYL_05113; enoyl-[acyl-carrier protein] reductase / trans-2-enoyl-CoA reductase (NAD+): AXYL_03392. Alternatively: Decanoyl-[acp] + NADP+ <=> trans-Dec-2-enoyl-[acp] + NADPH + H+ (R04962, EC 1.3.1.10). Catalysed by enoyl-[acyl-carrier protein] reductase I: AXYL_00692, AXYL_05113.
(17) Decanoyl-[acp] + Malonyl-[acyl-carrier protein] => 3-Oxododecanoyl-[acp]. Decanoyl-[acp] + Malonyl-[acyl-carrier protein] <=> 3-Oxododecanoyl-[acp] + CO2 + Acyl-carrier protein (R04963, EC 2.3.1.179, 2.3.1.41). Catalysed by 3-oxoacyl-[acyl-carrier-protein] synthase I: AXYL_02348; 3-oxoacyl-[acyl-carrier-protein] synthase II: fabF, AXYL_02345.
(18) 3-Oxododecanoyl-[acp] <=> (3R)-3-Hydroxydodecanoyl-[acyl-carrier protein]. (3R)-3-Hydroxydodecanoyl-[acyl-carrier protein] + NADP+ <=> 3-Oxododecanoyl-[acp] + NADPH + H+ (R04964, EC 1.1.1.100). Catalysed by 3-oxoacyl-[acyl-carrier protein] reductase: fabG1, AXYL_00522, phbB1, AXYL_00804, AXYL_00847, fabG2, fabG3, fabG5, AXYL_02490, AXYL_02609, AXYL_02888, fabG6, fabG7, AXYL_03788, AXYL_03872, AXYL_04183, AXYL_04787, AXYL_04869, fabG8, fabG9, AXYL_05809, AXYL_05924, AXYL_05949, AXYL_06098.
(19) (3R)-3-Hydroxydodecanoyl-[acyl-carrier protein] <=> trans-Dodec-2-enoyl-[acp]. (3R)-3-Hydroxydodecanoyl-[acyl-carrier protein] <=> trans-Dodec-2-enoyl-[acp] + H2O (R04965, EC 4.2.1.59). Catalysed by 3-hydroxyacyl-[acyl-carrier-protein] dehydratase: fabZ.
(20) trans-Dodec-2-enoyl-[acp] <=> Dodecanoyl-[acyl-carrier protein]. Dodecanoyl-[acyl-carrier protein] + NAD+ <=> trans-Dodec-2-enoyl-[acp] + NADH + H+ (R04724, EC 1.3.1.9). Catalysed by enoyl-[acyl-carrier protein] reductase I: AXYL_00692, AXYL_05113; enoyl-[acyl-carrier protein] reductase / trans-2-enoyl-CoA reductase (NAD+): AXYL_03392. Alternatively: Dodecanoyl-[acyl-carrier protein] + NADP+ <=> trans-Dodec-2-enoyl-[acp] + NADPH + H+ (R04725, EC 1.3.1.10). Catalysed by enoyl-[acyl-carrier protein] reductase I: AXYL_00692, AXYL_05113.
(21) Dodecanoyl-[acyl-carrier protein] + Malonyl-[acyl-carrier protein] => 3-Oxotetradecanoyl-[acp]. Dodecanoyl-[acyl-carrier protein] + Malonyl-[acyl-carrier protein] <=> 3-Oxotetradecanoyl-[acp] + CO2 + Acyl-carrier protein (R04726, EC 2.3.1.179, 2.3.1.41). Catalysed by 3-oxoacyl-[acyl-carrier-protein] synthase I: AXYL_02348; 3-oxoacyl-[acyl-carrier-protein] synthase II: fabF, AXYL_02345.
(22) 3-Oxotetradecanoyl-[acp] <=> (3R)-3-Hydroxytetradecanoyl-[acyl-carrier protein]. (3R)-3-Hydroxytetradecanoyl-[acyl-carrier protein] + NADP+ <=> 3-Oxotetradecanoyl-[acp] + NADPH + H+ (R04566, EC 1.1.1.100). Catalysed by 3-oxoacyl-[acyl-carrier protein] reductase: fabG1, AXYL_00522, phbB1, AXYL_00804, AXYL_00847, fabG2, fabG3, fabG5, AXYL_02490, AXYL_02609, AXYL_02888, fabG6, fabG7, AXYL_03788, AXYL_03872, AXYL_04183, AXYL_04787, AXYL_04869, fabG8, fabG9, AXYL_05809, AXYL_05924, AXYL_05949, AXYL_06098.
(23) (3R)-3-Hydroxytetradecanoyl-[acyl-carrier protein] <=> trans-Tetradec-2-enoyl-[acp]. (3R)-3-Hydroxytetradecanoyl-[acyl-carrier protein] <=> trans-Tetradec-2-enoyl-[acp] + H2O (R04568, EC 4.2.1.59). Catalysed by 3-hydroxyacyl-[acyl-carrier-protein] dehydratase: fabZ.
(24) trans-Tetradec-2-enoyl-[acp] <=> Tetradecanoyl-[acp]. Tetradecanoyl-[acp] + NAD+ <=> trans-Tetradec-2-enoyl-[acp] + NADH + H+ (R04966, EC 1.3.1.9). Catalysed by enoyl-[acyl-carrier protein] reductase I: AXYL_00692, AXYL_05113; enoyl-[acyl-carrier protein] reductase / trans-2-enoyl-CoA reductase (NAD+): AXYL_03392. Alternatively: Tetradecanoyl-[acp] + NADP+ <=> trans-Tetradec-2-enoyl-[acp] + NADPH + H+ (R04967, EC 1.3.1.10). Catalysed by enoyl-[acyl-carrier protein] reductase I: AXYL_00692, AXYL_05113.
(25) Tetradecanoyl-[acp] + Malonyl-[acyl-carrier protein] => 3-Oxohexadecanoyl-[acp]. Tetradecanoyl-[acp] + Malonyl-[acyl-carrier protein] <=> 3-Oxohexadecanoyl-[acp] + CO2 + Acyl-carrier protein (R04968, EC 2.3.1.179, 2.3.1.41). Catalysed by 3-oxoacyl-[acyl-carrier-protein] synthase I: AXYL_02348; 3-oxoacyl-[acyl-carrier-protein] synthase II: fabF, AXYL_02345.
(26) 3-Oxohexadecanoyl-[acp] <=> (3R)-3-Hydroxypalmitoyl-[acyl-carrier protein]. (3R)-3-Hydroxypalmitoyl-[acyl-carrier protein] + NADP+ <=> 3-Oxohexadecanoyl-[acp] + NADPH + H+ (R04543, EC 1.1.1.100). Catalysed by 3-oxoacyl-[acyl-carrier protein] reductase: fabG1, AXYL_00522, phbB1, AXYL_00804, AXYL_00847, fabG2, fabG3, fabG5, AXYL_02490, AXYL_02609, AXYL_02888, fabG6, fabG7, AXYL_03788, AXYL_03872, AXYL_04183, AXYL_04787, AXYL_04869, fabG8, fabG9, AXYL_05809, AXYL_05924, AXYL_05949, AXYL_06098.
(27) (3R)-3-Hydroxypalmitoyl-[acyl-carrier protein] <=> trans-Hexadec-2-enoyl-[acp]. (3R)-3-Hydroxypalmitoyl-[acyl-carrier protein] <=> trans-Hexadec-2-enoyl-[acp] + H2O (R04544, EC 4.2.1.59). Catalysed by 3-hydroxyacyl-[acyl-carrier-protein] dehydratase: fabZ.
(28) trans-Hexadec-2-enoyl-[acp] <=> Hexadecanoyl-[acp]. Hexadecanoyl-[acp] + NAD+ <=> trans-Hexadec-2-enoyl-[acp] + NADH + H+ (R04969, EC 1.3.1.9). Catalysed by enoyl-[acyl-carrier protein] reductase I: AXYL_00692, AXYL_05113; enoyl-[acyl-carrier protein] reductase / trans-2-enoyl-CoA reductase (NAD+): AXYL_03392. Alternatively: Hexadecanoyl-[acp] + NADP+ <=> trans-Hexadec-2-enoyl-[acp] + NADPH + H+ (R04970, EC 1.3.1.10). Catalysed by enoyl-[acyl-carrier protein] reductase I: AXYL_00692, AXYL_05113.

## Fatty acid biosynthesis, initiation (module M00082, complete in this genome)
(1) Acetyl-CoA <=> Malonyl-CoA. ATP + Acetyl-CoA + HCO3- <=> ADP + Orthophosphate + Malonyl-CoA (R00742, EC 6.4.1.2). Catalysed by acetyl-CoA carboxylase, biotin carboxylase subunit: accC1 (AXYL_00625), accC2 (AXYL_02197), accC3 (AXYL_04916); acetyl-CoA carboxylase carboxyl transferase subunit alpha: accA (AXYL_04538); acetyl-CoA carboxylase carboxyl transferase subunit beta: accD (AXYL_01528); acetyl-CoA carboxylase biotin carboxyl carrier protein: accB (AXYL_00624), AXYL_04915.
(2) Malonyl-CoA => Malonyl-[acyl-carrier protein]. Malonyl-CoA + Acyl-carrier protein <=> CoA + Malonyl-[acyl-carrier protein] (R01626, EC 2.3.1.39). Catalysed by [acyl-carrier-protein] S-malonyltransferase: fabD (AXYL_01546).
(3) From the substrate of step 1: Acetyl-CoA => Acetyl-[acyl-carrier protein]. Reaction R01624. No gene is listed for this step.
(4) Acetyl-[acyl-carrier protein] + Malonyl-[acyl-carrier protein] => Acetoacetyl-[acp]. Reaction R04355 (AXYL_02348, fabF, AXYL_02345), as in step 1 of module M00083.
Alternative to steps 3-4: Acetyl-CoA + Malonyl-[acyl-carrier protein] => Acetoacetyl-[acp]. Acetyl-CoA + Malonyl-[acyl-carrier protein] <=> Acetoacetyl-[acp] + CoA + CO2 (R10707, EC 2.3.1.180). Catalysed by 3-oxoacyl-[acyl-carrier-protein] synthase III: fabH (AXYL_01545), AXYL_06326.

## Further reactions
Hexadecanoic acid => Palmitoyl-CoA. ATP + Hexadecanoic acid + CoA <=> AMP + Palmitoyl-CoA + Diphosphate (R01280, EC 6.2.1.3). Catalysed by long-chain-fatty-acid---CoA ligase: AXYL_00813, AXYL_00892, AXYL_01372, AXYL_01701, AXYL_02563, AXYL_02583, AXYL_03898, AXYL_03945, AXYL_04432, AXYL_04504, AXYL_06189.
Acyl-[acyl-carrier protein] + Malonyl-[acyl-carrier protein] => 3-Oxoacyl-[acyl-carrier protein]. Acyl-[acyl-carrier protein] + Malonyl-[acyl-carrier protein] <=> 3-Oxoacyl-[acyl-carrier protein] + CO2 + Acyl-carrier protein (R02768, EC 2.3.1.179, 2.3.1.41). Catalysed by 3-oxoacyl-[acyl-carrier-protein] synthase I: AXYL_02348; 3-oxoacyl-[acyl-carrier-protein] synthase II: fabF, AXYL_02345.
3-Oxoacyl-[acyl-carrier protein] <=> (3R)-3-Hydroxyacyl-[acyl-carrier protein]. (3R)-3-Hydroxyacyl-[acyl-carrier protein] + NADP+ <=> 3-Oxoacyl-[acyl-carrier protein] + NADPH + H+ (R02767, EC 1.1.1.100). Catalysed by 3-oxoacyl-[acyl-carrier protein] reductase: fabG1, AXYL_00522, phbB1, AXYL_00804, AXYL_00847, fabG2, fabG3, fabG5, AXYL_02490, AXYL_02609, AXYL_02888, fabG6, fabG7, AXYL_03788, AXYL_03872, AXYL_04183, AXYL_04787, AXYL_04869, fabG8, fabG9, AXYL_05809, AXYL_05924, AXYL_05949, AXYL_06098.
(3R)-3-Hydroxyacyl-[acyl-carrier protein] <=> trans-2,3-Dehydroacyl-[acyl-carrier protein]. (3R)-3-Hydroxyacyl-[acyl-carrier protein] <=> trans-2,3-Dehydroacyl-[acyl-carrier protein] + H2O (R10208, EC 4.2.1.59). Catalysed by 3-hydroxyacyl-[acyl-carrier-protein] dehydratase: fabZ.
trans-2,3-Dehydroacyl-[acyl-carrier protein] <=> Acyl-[acyl-carrier protein]. Acyl-[acyl-carrier protein] + NAD+ <=> trans-2,3-Dehydroacyl-[acyl-carrier protein] + NADH + H+ (R01403, EC 1.3.1.9). Catalysed by enoyl-[acyl-carrier protein] reductase I: AXYL_00692, AXYL_05113; enoyl-[acyl-carrier protein] reductase / trans-2-enoyl-CoA reductase (NAD+): AXYL_03392.
trans-2,3-Dehydroacyl-[acyl-carrier protein] <=> Acyl-[acyl-carrier protein]. Acyl-[acyl-carrier protein] + NADP+ <=> trans-2,3-Dehydroacyl-[acyl-carrier protein] + NADPH + H+ (R01404, EC 1.3.1.10). Catalysed by enoyl-[acyl-carrier protein] reductase I: AXYL_00692, AXYL_05113.
Hexadecanoyl-[acp] + Malonyl-[acyl-carrier protein] => 3-Oxostearoyl-[acp]. Hexadecanoyl-[acp] + Malonyl-[acyl-carrier protein] <=> 3-Oxostearoyl-[acp] + Acyl-carrier protein + CO2 (R07762, EC 2.3.1.179, 2.3.1.41). Catalysed by 3-oxoacyl-[acyl-carrier-protein] synthase I: AXYL_02348; 3-oxoacyl-[acyl-carrier-protein] synthase II: fabF, AXYL_02345.
3-Oxostearoyl-[acp] <=> (3R)-3-Hydroxyoctadecanoyl-[acyl-carrier protein]. 3-Oxostearoyl-[acp] + NADPH + H+ <=> (3R)-3-Hydroxyoctadecanoyl-[acyl-carrier protein] + NADP+ (R07763, EC 1.1.1.100). Catalysed by 3-oxoacyl-[acyl-carrier protein] reductase: fabG1, AXYL_00522, phbB1, AXYL_00804, AXYL_00847, fabG2, fabG3, fabG5, AXYL_02490, AXYL_02609, AXYL_02888, fabG6, fabG7, AXYL_03788, AXYL_03872, AXYL_04183, AXYL_04787, AXYL_04869, fabG8, fabG9, AXYL_05809, AXYL_05924, AXYL_05949, AXYL_06098.
(3R)-3-Hydroxyoctadecanoyl-[acyl-carrier protein] <=> (2E)-Octadecenoyl-[acp]. (3R)-3-Hydroxyoctadecanoyl-[acyl-carrier protein] <=> (2E)-Octadecenoyl-[acp] + H2O (R07764, EC 2.3.1.-, 4.2.1.-). Catalysed by 3-hydroxyacyl-[acyl-carrier-protein] dehydratase: fabZ.
(2E)-Octadecenoyl-[acp] <=> Octadecanoyl-[acyl-carrier protein]. (2E)-Octadecenoyl-[acp] + NADH + H+ <=> Octadecanoyl-[acyl-carrier protein] + NAD+ (R07765, EC 1.3.1.9). Catalysed by enoyl-[acyl-carrier protein] reductase I: AXYL_00692, AXYL_05113.
Long-chain fatty acid => Long-chain acyl-CoA. ATP + Long-chain fatty acid + CoA <=> AMP + Diphosphate + Long-chain acyl-CoA (R00390, EC 6.2.1.3). Catalysed by long-chain-fatty-acid---CoA ligase: AXYL_00813, AXYL_00892, AXYL_01372, AXYL_01701, AXYL_02563, AXYL_02583, AXYL_03898, AXYL_03945, AXYL_04432, AXYL_04504, AXYL_06189.

## Other genes on the map
acpP2 (AXYL_01548): acyl carrier protein 2 [K02078]
AXYL_02358: phosphopantetheine attachment site family protein [K02078]
AXYL_02359: acyl carrier domain protein [K02078]

## Modules complete in this genome
beta-Oxidation, acyl-CoA synthesis (M00086)
Fatty acid biosynthesis, initiation (M00082)
Fatty acid biosynthesis, elongation (M00083)
